Organism: Fragaria vesca
Source: MapMan bin assignment (PLAZA 5.0)

Carotenoid isomerase (1):
FvH4_2g22790

Carotenoid cleavage dioxygenase (1):
FvH4_7g10450

Carotenoid cleavage dioxygenase (1):
FvH4_2g35610

Monooxygenase (2):
FvH4_2g31660, FvH4_2g31680

Oxidoreductase (1):
FvH4_4g17720

MapMan bin: Phytohormone action > strigolactone > biosynthesis
Identifier: 11.9.1
Parent bin: Phytohormone action > strigolactone
Child terms with annotated genes: Phytohormone action > strigolactone > biosynthesis > carotenoid isomerase (DWARF27) (1); Phytohormone action > strigolactone > biosynthesis > carotenoid cleavage dioxygenase (CCD7) (1); Phytohormone action > strigolactone > biosynthesis > carotenoid cleavage dioxygenase (CCD8) (1); Phytohormone action > strigolactone > biosynthesis > monooxygenase (MAX1) (2); Phytohormone action > strigolactone > biosynthesis > oxidoreductase (LBO) (1)
